# Coenzyme metabolism > iron-sulfur cluster assembly machinery > mitochondrial ISC system > transfer phase > IscA1-IscA2 scaffold heterodimer > component IscA1

Organism: Cucumis sativus
Source: MapMan bin assignment (MapMan store resource 536)

Genes assigned to this bin (1):
- csav3_5g035380

Identifier: 7.11.2.2.1.1
Parent bin: Coenzyme metabolism > iron-sulfur cluster assembly machinery > mitochondrial ISC system > transfer phase > IscA1-IscA2 scaffold heterodimer
